N-acetylneuraminate degradation in Bifidobacterium eulemuris

Class: Amino-sugar metabolism. Proteins placed by automatic annotation (unreviewed entries).

Sub-pathway: D-fructose 6-phosphate from N-acetylneuraminate
Step 3 of 5: N-acylglucosamine-6-phosphate 2-epimerase (EC 5.1.3.9). Genes: nanE (BE0216_08480, A0A261FZV5)
  an N-acyl-D-glucosamine 6-phosphate = an N-acyl-D-mannosamine 6-phosphate [RHEA:23932]
Step 5 of 5: glucosamine-6-phosphate deaminase (EC 3.5.99.6). Genes: nagB (BE0216_11355, A0A261G8R4)
  alpha-D-glucosamine 6-phosphate + H2O = beta-D-fructose 6-phosphate + NH4(+) [RHEA:12172]
